Clusters of the STRING functional association network
Organism: Pseudosulfitobacter pseudonitzschiae

Mixed, incl. Initiator Replication protein, and DNA recombination-mediator protein A: SHG31705.1, SHG31736.1, SHG31758.1, SHG31793.1, SHG31824.1
Mixed, incl. Single-stranded DNA binding, and ParB/Sulfiredoxin: SHF15521.1, SHG04788.1, SHG04820.1, SHG04848.1, SHG04879.1, parB-2, SHG04933.1, SHG04957.1, xerC-2, SHG09550.1, SHG09581.1, SHG09606.1, spo0C-2, SHG23812.1, SHG23925.1, SHG23950.1, SHG23977.1, traC, SHG25595.1, parB-4, SHG26197.1, SHG26222.1, SHG26248.1, SHG26273.1, SHG26301.1, SHG26430.1, SHG28366.1, SHG31215.1
Mixed, incl. Protein of unknown function DUF3768, and ParB/Sulfiredoxin: SHG04788.1, SHG04820.1, SHG04848.1, SHG04879.1, parB-2, SHG04933.1, SHG04957.1, SHG23812.1, traC, SHG25595.1, parB-4, SHG26197.1, SHG26222.1, SHG26248.1, SHG26273.1, SHG26301.1, SHG28366.1
Mixed, incl. Protein of unknown function DUF3768, and ParB/Sulfiredoxin: SHG04788.1, SHG04820.1, SHG04848.1, SHG04879.1, parB-2, SHG04933.1, SHG04957.1, SHG23812.1, traC, SHG25595.1, parB-4, SHG28366.1
Mixed, incl. Protein of unknown function (DUF3768), and ParB/Sulfiredoxin: parB-2, SHG04933.1, SHG04957.1, traC, SHG25595.1, parB-4, SHG28366.1
Mixed, incl. dTTP biosynthetic process, and Peptidase S11, D-alanyl-D-alanine carboxypeptidase A: SHE44342.1, ycfH, dnaX, tmk, dacC, SHE44531.1
Mixed, incl. Protein strawberry notch, and Protein of unknown function DUF736: SHG26197.1, SHG26222.1, SHG26248.1, SHG26273.1, SHG26301.1
Mixed, incl. Protein strawberry notch, and YspA, cpYpsA-related SLOG family: xerC-2, SHG09550.1, SHG09581.1, SHG09606.1, spo0C-2, SHG23925.1, SHG23950.1, SHG23977.1, SHG26430.1, SHG31215.1
Mixed, incl. Protein strawberry notch, and YspA, cpYpsA-related SLOG family: spo0C-2, SHG23925.1, SHG23950.1, SHG23977.1, SHG26430.1
Mixed, incl. Pfam phage integrase family, and DNA modification: SHE47558.1, SHE47602.1, SHE47634.1, SHE47731.1, scpA, SHE59520.1, SHE59561.1, SHE72004.1, SHE72035.1, SHE72068.1, SHE72097.1, SHE72129.1, SHE72169.1, SHE72205.1, smc, SHF14813.1, dddL, ycaD-2, SHF31168.1, SHF50691.1, hslU, SHF50741.1, hslV, SHF50793.1, dpnA, xerC, SHF78186.1, SHF78214.1, SHF78244.1, SHF88047.1, SHG06226.1, SHG06257.1, SHG06288.1, SHG06315.1, SHG09797.1, higA-2, SHG09659.1, xerC-3, SHG24173.1, SHG24196.1, hin, SHG28396.1, SHG31488.1, SHG31521.1, SHG31548.1, SHG31571.1, SHG31601.1, SHG31628.1, SHG31644.1, SHG31367.1, SHG31399.1, SHG31429.1, SHG31461.1, SHG35068.1, SHG35097.1, SHG35127.1
Mixed, incl. DNA modification, and Chromosome segregation: SHE47558.1, SHE47602.1, SHE47634.1, SHE47731.1, scpA, SHE59520.1, SHE59561.1, smc, SHF14813.1, dddL, dpnA, SHF78186.1, SHF78214.1, SHF78244.1, SHF88047.1, SHG06226.1, SHG06257.1, SHG06288.1, SHG06315.1, higA-2, SHG09659.1, xerC-3, SHG24173.1, SHG24196.1, SHG31488.1, SHG31521.1, SHG31548.1, SHG31571.1, SHG31601.1, SHG31628.1, SHG31644.1, SHG31367.1, SHG31399.1, SHG31429.1, SHG31461.1, SHG35068.1, SHG35097.1, SHG35127.1
Mixed, incl. DNA modification, and Toxin-antitoxin complex: SHE47558.1, SHE47602.1, SHE47634.1, SHE47731.1, SHF14813.1, dddL, dpnA, SHF78186.1, SHF78214.1, SHF78244.1, SHG31488.1, SHG31521.1, SHG31548.1, SHG31571.1, SHG31601.1, SHG31628.1, SHG31644.1, SHG31367.1, SHG31399.1, SHG31429.1, SHG31461.1
Mixed, incl. Toxin-antitoxin complex, and WGR domain: dddL, SHG31488.1, SHG31521.1, SHG31548.1, SHG31571.1, SHG31601.1, SHG31628.1, SHG31644.1, SHG31367.1, SHG31399.1, SHG31429.1, SHG31461.1
Mixed, incl. DNA alkylation, and Nucleotide excision repair: SHG31488.1, SHG31521.1, SHG31367.1, SHG31399.1, SHG31429.1, SHG31461.1
DNA restriction-modification system, and DNA methylation on adenine: SHE47558.1, SHE47602.1, SHE47634.1, SHF14813.1, dpnA
Mixed, incl. Chromosome separation, and Protein of unknown function (DUF1403): scpA, SHE59520.1, SHE59561.1, smc, SHF88047.1, SHG06226.1, SHG06257.1, SHG06288.1, SHG06315.1, higA-2, SHG09659.1, xerC-3, SHG24173.1, SHG24196.1, SHG35068.1, SHG35097.1, SHG35127.1
Mixed, incl. Chromosome separation, and Chromosome condensation: scpA, SHE59520.1, SHE59561.1, smc, xerC-3, SHG24173.1, SHG24196.1
Mixed, incl. Chromosome segregation/condensation protein ScpB, and Protein of unknown function (DUF1403): SHF88047.1, SHG06226.1, SHG06257.1, SHG06288.1, SHG06315.1, higA-2, SHG09659.1
Mixed, incl. Pfam phage integrase family, and HslUV protease complex: SHE72004.1, SHE72035.1, SHE72068.1, SHE72097.1, SHE72129.1, SHE72169.1, SHE72205.1, ycaD-2, SHF31168.1, SHF50691.1, hslU, SHF50741.1, hslV, SHF50793.1, xerC, SHG09797.1, hin, SHG28396.1
Mixed, incl. Pfam phage integrase family, and HslUV protease complex: SHE72205.1, ycaD-2, SHF31168.1, SHF50691.1, hslU, SHF50741.1, hslV, SHF50793.1, xerC, SHG09797.1, hin, SHG28396.1
Pfam phage integrase family, and DNA strand exchange activity: SHE72205.1, ycaD-2, SHF31168.1, xerC, SHG09797.1, hin, SHG28396.1
Mixed, incl. Amidase, and asparaginyl-tRNA synthase (glutamine-hydrolyzing) activity: gatB, SHE83339.1, SHE83376.1, aspS, plsY, SHF37041.1, gatC, gatA, SHF37116.1, amiD, gatA-2, mdlY, aguA, SHG00024.1, SHG16548.1, SHG16582.1
HslUV protease complex, and Protein of unknown function DUF900, hydrolase-like: SHF50691.1, hslU, SHF50741.1, hslV, SHF50793.1
Mixed, incl. Helix-turn-helix domain, and ParB-like nuclease domain: SHE72004.1, SHE72035.1, SHE72068.1, SHE72097.1, SHE72129.1
Mixed, incl. Amidase, and asparaginyl-tRNA synthase (glutamine-hydrolyzing) activity: gatB, aspS, plsY, SHF37041.1, gatC, gatA, SHF37116.1, amiD, gatA-2, SHG16548.1, SHG16582.1
Mixed, incl. Helix-turn-helix XRE-family like proteins, and IrrE N-terminal-like domain: sutR, sutR-2, SHF95247.1, SHF95818.1, hipA, SHG05708.1, SHG10619.1, SHG10654.1, SHG10677.1, SHG10699.1, SHG10730.1, SHG21679.1, SHG23371.1, SHG23398.1, SHG24382.1, SHG24409.1, SHG24431.1, SHG24449.1, hipB, SHG24495.1, SHG24515.1, SHG26605.1, SHG26624.1, SHG26652.1, SHG26685.1, SHG26707.1, SHG26737.1, SHG31971.1, SHG31993.1, SHG32026.1, SHG32056.1
Mixed, incl. IrrE N-terminal-like domain, and Helix-turn-helix XRE-family like proteins: sutR, sutR-2, SHF95247.1, SHF95818.1, hipA, SHG05708.1, SHG10619.1, SHG10654.1, SHG10677.1, SHG10699.1, SHG10730.1, SHG21679.1, SHG23398.1, hipB, SHG24495.1, SHG24515.1, SHG26605.1, SHG26624.1, SHG26652.1, SHG26685.1, SHG26707.1, SHG26737.1, SHG31971.1, SHG31993.1, SHG32026.1, SHG32056.1
Mixed, incl. Helix-turn-helix XRE-family like proteins, and Helix-turn-helix: sutR, sutR-2, SHF95247.1, SHF95818.1, hipA, SHG05708.1, SHG21679.1, SHG23398.1, hipB, SHG24495.1, SHG24515.1, SHG26605.1, SHG26624.1, SHG26652.1, SHG26685.1, SHG26707.1, SHG26737.1
Mixed, incl. Linoleic acid metabolism, and IrrE N-terminal-like domain: SHG26605.1, SHG26624.1, SHG26652.1, SHG26685.1, SHG26707.1
glutaminyl-tRNA synthase (glutamine-hydrolyzing) activity, and aspartate-tRNA ligase activity: gatB, aspS, gatC, gatA, SHG16548.1
HipA-like, C-terminal, and Cupin domain: sutR, sutR-2, SHF95247.1, SHF95818.1, hipA, SHG05708.1, SHG21679.1, SHG23398.1
Mixed, incl. ThiF family, and IrrE N-terminal-like domain: SHG10619.1, SHG10654.1, SHG10677.1, SHG10699.1, SHG10730.1
Mixed, incl. DNA integration, and Transposase activity: SHF15144.1, SHF15177.1, SHF15214.1, SHF14907.1, SHF31367.1, SHF14936.1, SHF14971.1, SHF15003.1, SHF15047.1, SHF15082.1, SHF78410.1, SHF97879.1, SHF97908.1, SHF97934.1, SHF97961.1, SHF97990.1, SHG01166.1, SHG01198.1, SHG01225.1, SHG01259.1, SHG01320.1, SHG01345.1, SHG01379.1, SHG07314.1, SHG06868.1, SHG06905.1, SHG07118.1, SHG23565.1, SHG23591.1, SHG23614.1, SHG25615.1, SHG29485.1, SHG34243.1, SHG35155.1, SHG35180.1, tnsB, SHG35388.1, SHG35419.1, SHG36583.1, SHG36617.1, SHG36815.1, SHG36849.1, SHG37017.1, SHG37261.1, SHG37285.1
Transposase activity, and DNA integration: SHF15144.1, SHF15177.1, SHF15214.1, SHF14907.1, SHF31367.1, SHF14936.1, SHF14971.1, SHF15003.1, SHF15047.1, SHF15082.1, SHF78410.1, SHF97879.1, SHF97908.1, SHF97934.1, SHF97961.1, SHF97990.1, SHG07314.1, SHG06868.1, SHG06905.1, SHG07118.1, SHG23565.1, SHG23591.1, SHG23614.1, SHG25615.1, SHG29485.1, SHG34243.1, SHG35155.1, SHG35180.1, tnsB, SHG36583.1, SHG36617.1, SHG36815.1, SHG36849.1, SHG37017.1, SHG37261.1, SHG37285.1
Transposase activity, and DNA integration: SHF14907.1, SHF31367.1, SHF14936.1, SHF14971.1, SHF15003.1, SHF78410.1, SHF97879.1, SHF97908.1, SHF97934.1, SHF97961.1, SHF97990.1, SHG07314.1, SHG06868.1, SHG06905.1, SHG07118.1, SHG23565.1, SHG23591.1, SHG23614.1, SHG25615.1, SHG29485.1, SHG34243.1, SHG35155.1, SHG35180.1, tnsB, SHG36583.1, SHG36617.1, SHG36815.1, SHG36849.1, SHG37017.1, SHG37261.1, SHG37285.1
Mixed, incl. DDE transposase retroviral integrase sub-family, and AAA domain: SHF14907.1, SHF14936.1, SHF14971.1, SHF15003.1, SHF97879.1, SHF97908.1, SHF97934.1, SHF97961.1, SHF97990.1, SHG34243.1, SHG35155.1, SHG35180.1, tnsB, SHG36583.1, SHG36617.1, SHG36815.1, SHG36849.1, SHG37017.1
Mixed, incl. AAA domain, and TniQ: SHF97879.1, SHF97908.1, SHF97934.1, SHF97961.1, SHF97990.1
Mu transposase, C-terminal, and DDE transposase retroviral integrase sub-family: SHG34243.1, SHG36583.1, SHG36617.1, SHG36815.1, SHG36849.1, SHG37017.1
Transposase activity, and Ribonuclease H superfamily: SHF31367.1, SHF78410.1, SHG07314.1, SHG06868.1, SHG06905.1, SHG07118.1, SHG23565.1, SHG23591.1, SHG23614.1, SHG25615.1, SHG29485.1, SHG37261.1, SHG37285.1
DEDD transposase family, and Transposition: SHF78410.1, SHG07314.1, SHG23565.1, SHG23591.1, SHG25615.1
